Target: Rngtt
Organism: Mus musculus (translated from human by orthology)
Evidence: text mining, prediction, high-throughput screens or automatic expansion of pathway diagrams; not curated as such by hand
Identifier: O55236
Protein name: mRNA-capping enzyme

Text-mined or predicted regulation:
1. Transcription factors without a cited paper, each regulates transcription of Rngtt: Cebpa, Ctcf, Egr1, Esr1, Ets1, Foxa1, Gata2, Gata3, Hnf4a, Mitf, Prdm14, Spi1, Tal1, Tfap2c [PAZAR, DoRothEA confidence D]; Setdb1 [ENCODE-proximal]; Stat1 [ARACNe-GTEx, PAZAR, DoRothEA confidence D]